# Nutrient uptake > transition metal homeostasis > transport > iron cation transporter (MAR1)

Organism: Manihot esculenta
Source: MapMan bin assignment (MapMan store resource 540)

Genes assigned to this bin (1):
- LOC110621181 (solute carrier family 40 member 3, chloroplastic)

Identifier: 25.4.4.14
Parent bin: Nutrient uptake > transition metal homeostasis > transport
